Organism: Pyrococcus abyssi GE5 Orsay, genome GCF_000195935.2 (Euryarchaeota); 15 of 20 orthologous groups of one pathway present.

- PurF, Glutamine phosphoribosylpyrophosphate amidotransferase (COG0034; EC 2.4.2.14): PAB_RS01190 (WP_010867345.1, 447 aa)
- PurD, Phosphoribosylamine-glycine ligase (COG0151; EC 6.3.4.13): PAB_RS08835 (WP_010868755.1, 438 aa)
- PurT, Formate-dependent phosphoribosylglycinamide formyltransferase (COG0027; EC 2.1.2.-): PAB_RS08855 (WP_010868759.1, 429 aa), PAB_RS10050 (WP_193384981.1, 54 aa)
- PurL1, Phosphoribosylformylglycinamidine (FGAM) synthase, synthetase domain (COG0046; EC 6.3.5.3): PAB_RS09435 (WP_010868861.1, 705 aa)
- PurL2, Phosphoribosylformylglycinamidine (FGAM) synthase, glutamine amidotransferase domain (COG0047; EC 6.3.5.3): PAB_RS09445 (WP_010868862.1, 223 aa)
- PurS, Phosphoribosylformylglycinamidine (FGAM) synthase, PurS subunit (COG1828; EC 6.3.5.3): PAB_RS09450 (WP_048147194.1, 80 aa)
- PurM, Phosphoribosylaminoimidazole (AIR) synthetase (COG0150; EC 6.3.3.1): PAB_RS08955 (WP_010868770.1, 334 aa)
- PurE, Phosphoribosylcarboxyaminoimidazole (NCAIR) mutase (COG0041; EC 5.4.99.18): PAB_RS08850 (WP_048147124.1, 169 aa)
- PurC, Phosphoribosylaminoimidazole-succinocarboxamide (SAICAR) synthase (COG0152; EC 6.3.2.6): PAB_RS01185 (WP_010867344.1, 234 aa)
- PurB, Adenylosuccinate lyase (COG0015; EC 4.3.2.2): PAB_RS06730 (WP_010868368.1, 450 aa)
- PurP, Phosphoribosylaminoimidazolecarboxamide-formate ligase (FAICAR synthetase) (COG1759; EC 6.3.4.23): PAB_RS04260 (WP_048147266.1, 334 aa), PAB_RS08830 (WP_010868754.1, 380 aa)
- PurA, Adenylosuccinate synthase (COG0104; EC 6.3.4.4): PAB_RS08605 (WP_010868713.1, 339 aa)
- GuaB, IMP dehydrogenase/GMP reductase (COG0516; EC 1.1.1.205): PAB_RS08995 (WP_010868777.1, 485 aa)
- GuaA1, GMP synthase, glutamine amidotransferase domain (COG0518; EC 6.3.5.2): PAB_RS04270 (WP_010867925.1, 188 aa)
- GuaA2, GMP synthase, PP-ATPase domain/subunit (COG0519; EC 6.3.5.2): PAB_RS04265 (WP_010867924.1, 308 aa)
Not found in this genome: PurN (COG0299), PurU (COG0788), PurK (COG0026), PurH (COG0138), PurO (COG3363)

Pathway or system: Purine biosynthesis.
